Fatty acid beta-oxidation in Babjeviella inositovora NRRL Y-12698

Class: Lipid metabolism. Proteins placed by automatic annotation (unreviewed entries).

Member: enoyl-CoA hydratase 2 (EC 4.2.1.119); (3R)-hydroxyacyl-CoA dehydrogenase (EC 1.1.1.n12). Genes: BABINDRAFT_10217 (A0A1E3QHY9)
  a (3R)-3-hydroxyacyl-CoA = a (2E)-enoyl-CoA + H2O [RHEA:26526]
  a (3R)-3-hydroxyacyl-CoA + NAD(+) = a 3-oxoacyl-CoA + NADH + H(+) [RHEA:32711]
